# ATP-binding cassette sub-family C member 8 (ATP-binding cassette sub-family C member 9, Abcc9, UniProt P70171)

Organism: Mus musculus

## Function
Subunit of ATP-sensitive potassium channels (KATP). Can form cardiac and smooth muscle-type KATP channels with KCNJ11. KCNJ11 forms the channel pore while ABCC9 is required for activation and regulation.

## Transport
Potassium: Pancreas, Beta cell, Cytoplasm => Extracellular Space; transporter in Pancreas, Beta cell, Cell Membrane